Organism: Streptomyces arboris. Proteins placed by automatic annotation (unreviewed entries).

Member: 5-amino-6-(D-ribitylamino)uracil--L-tyrosine 4-hydroxyphenyl transferase (EC 2.5.1.147); 7,8-didemethyl-8-hydroxy-5-deazariboflavin synthase (EC 4.3.1.32). Genes: F5983_16215 (A0A5N5EK92)
  5-amino-6-(D-ribitylamino)uracil + L-tyrosine + S-adenosyl-L-methionine = 5-amino-5-(4-hydroxybenzyl)-6-(D-ribitylimino)-5,6-dihydrouracil + 2-iminoacetate + 5'-deoxyadenosine + L-methionine + H(+) [RHEA:55200]
  5-amino-5-(4-hydroxybenzyl)-6-(D-ribitylimino)-5,6-dihydrouracil + S-adenosyl-L-methionine = 7,8-didemethyl-8-hydroxy-5-deazariboflavin + 5'-deoxyadenosine + L-methionine + NH4(+) + H(+) [RHEA:55204]

Pathway: coenzyme F0 biosynthesis (cofactor biosynthesis) in Streptomyces arboris.
